One subsystem of EMBL GEMs Sphingopyxis alaskensis RB2256, a genome-scale metabolic model of Sphingopyxis alaskensis RB2256: 7 reactions and 9 genes.
The model file names no subsystems; reactions are grouped by the subsystem or pathway that their identifiers have in BiGG, VMH, KEGG or MetaCyc, so a group may be only a fragment of its pathway.

1. Glycerate kinase, EC 2.7.1.31
   ATP + (R)-Glycerate -> D-Glycerate 2-phosphate + ADP + H+  (cytosol)

2. Phosphoglycerate dehydrogenase, EC 1.1.1.95
   3-Phospho-D-glycerate + NAD+ -> 3-Phosphohydroxypyruvate + H+ + NADH  (cytosol)
   Genes: WP_011540927.1

3. Phosphoserine transaminase, EC 2.6.1.52
   3-Phosphohydroxypyruvate + L-Glutamate -> 2-Oxoglutarate + O-Phospho-L-serine  (cytosol)
   Genes: WP_041383620.1

4. Phosphoserine phosphatase (L-serine), EC 3.1.3.3
   H2O + O-Phospho-L-serine -> Phosphate + L-Serine  (cytosol)
   Genes: WP_011541761.1 or WP_011542521.1

5. Glycine hydroxymethyltransferase, reversible, EC 2.1.2.1
   L-Serine + 5,6,7,8-Tetrahydrofolate <-> Glycine + H2O + 5,10-Methylenetetrahydrofolate  (cytosol)
   Genes: WP_011541101.1

6. Glycine C-acetyltransferase, EC 2.3.1.37
   Acetyl-CoA + Glycine <-> L-2-Amino-3-oxobutanoate + CoA  (cytosol)
   Genes: WP_011542456.1

7. L-serine deaminase, EC 4.3.1.19
   L-Serine -> Ammonium + Pyruvate  (cytosol)
   Genes: WP_011540606.1 or WP_011541503.1 or WP_011542132.1

Subsystem: Glycine and Serine Metabolism